Protein glycosylation in Williamsia sterculiae

Class: Protein modification. Proteins placed by automatic annotation (unreviewed entries).

Other members. Genes: SAMN05445060_0776 (A0A1N7DMZ7)
